Organism: Sphingomonas changbaiensis NBRC 104936. Proteins placed by automatic annotation (unreviewed entries).

Sub-pathway: L-valine from pyruvate
Step 1 of 4: acetolactate synthase (EC 2.2.1.6). Genes: ilvI (SCH01S_51_01420, A0A0E9MTA2), ilvH (SCH01S_51_01440, A0A0E9MTP6)
  2 pyruvate + H(+) = (2S)-2-acetolactate + CO2 [RHEA:25249]
Step 2 of 4: ketol-acid reductoisomerase (NADP(+)) (EC 1.1.1.86); ketol-acid reductoisomerase [NAD(P)(+)] (EC 1.1.1.383). Genes: ilvC (SCH01S_51_01450, A0A0E9MSQ0)
  (2R)-2,3-dihydroxy-3-methylbutanoate + NADP(+) = (2S)-2-acetolactate + NADPH + H(+) [RHEA:22068]
  (2R,3R)-2,3-dihydroxy-3-methylpentanoate + NADP(+) = (S)-2-ethyl-2-hydroxy-3-oxobutanoate + NADPH + H(+) [RHEA:13493]
Step 3 of 4: dihydroxy-acid dehydratase (EC 4.2.1.9). Genes: ilvD (SCH01S_15_00060, A0A0E9MLV3)
  (2R,3R)-2,3-dihydroxy-3-methylpentanoate = (S)-3-methyl-2-oxopentanoate + H2O [RHEA:27694]
  (2R)-2,3-dihydroxy-3-methylbutanoate = 3-methyl-2-oxobutanoate + H2O [RHEA:24809]
Step 4 of 4: branched-chain-amino-acid transaminase (EC 2.6.1.42). Genes: ilvE (SCH01S_38_00110, A0A0E9MQF8)
  L-isoleucine + 2-oxoglutarate = (S)-3-methyl-2-oxopentanoate + L-glutamate [RHEA:24801]
  L-valine + 2-oxoglutarate = 3-methyl-2-oxobutanoate + L-glutamate [RHEA:24813]
  L-leucine + 2-oxoglutarate = 4-methyl-2-oxopentanoate + L-glutamate [RHEA:18321]

Pathway: L-valine biosynthesis (amino-acid biosynthesis) in Sphingomonas changbaiensis NBRC 104936.
